Amino acid metabolism > degradation > branched-chain amino acid > isovaleryl-CoA-dehydrogenase (IVDH)
Chlamydomonas reinhardtii, MapMan bin assignment (PLAZA 5.0)

Identifier: 4.2.7.3
Parent bin: Amino acid metabolism > degradation > branched-chain amino acid

Genes assigned to this bin (1):
- CHLRE_06g296400v5 (isovaleryl-CoA dehydrogenase)
